# RNA processing > pre-mRNA splicing > spliceosome-associated non-snRNP factor activities > splicing factor (SLU7)

Organism: Zoysia japonica ssp. nagirizaki
Source: MapMan bin assignment (PLAZA 5.0)

Genes assigned to this bin (3):
- Zjn_sc00049.1.g04590.1.sm.mkhc
- Zjn_sc00063.1.g03040.1.sm.mkhc
- Zjn_sc00069.1.g03230.1.sm.mkhc

Identifier: 16.2.6.9
Parent bin: RNA processing > pre-mRNA splicing > spliceosome-associated non-snRNP factor activities
